# DNA damage response > DNA repair polymerase activities > DNA polymerase eta (POLH)

Organism: Saccharum spontaneum
Source: MapMan bin assignment (PLAZA 5.0)

Genes assigned to this bin (4):
- Sspon.03G0006240-4D
- Sspon.03G0006240-1A
- Sspon.03G0006240-2B
- Sspon.03G0006240-3C

Identifier: 14.2.1
Parent bin: DNA damage response > DNA repair polymerase activities
